Ubiquinone biosynthesis in Methanococcoides burtonii DSM 6242

Genome GCF_000013725.1 (Euryarchaeota); 5 of 9 orthologous groups present.

- UbiC, Chorismate lyase (COG3161; EC 4.1.3.40): MBUR_RS06490 (WP_011499329.1, 173 aa)
  chorismate = 4-hydroxybenzoate + pyruvate
- UbiA, 4-hydroxybenzoate polyprenyltransferase (COG0382; EC 2.5.1.39): MBUR_RS01735 (WP_011498498.1, 312 aa), MBUR_RS04815 (WP_011499032.1, 313 aa), MBUR_RS08655 (WP_198003731.1, 285 aa), MBUR_RS09230 (WP_198003734.1, 240 aa), MBUR_RS09955 (WP_011499949.1, 307 aa), MBUR_RS10680 (WP_198003742.1, 254 aa)
  an all-trans-polyprenyl diphosphate + 4-hydroxybenzoate = a 4-hydroxy-3-(all-trans-polyprenyl)benzoate + diphosphate
- UbiD, 3-polyprenyl-4-hydroxybenzoate decarboxylase catalytic subunit (COG0043; EC 4.1.1.98): MBUR_RS07590 (WP_011499524.1, 425 aa)
  a 4-hydroxy-3-(all-trans-polyprenyl)benzoate + H(+) = a 2-(all-trans-polyprenyl)phenol + CO2
- UbiX, 3-polyprenyl-4-hydroxybenzoate decarboxylase partner subunit (COG0163; EC 2.5.1.129): MBUR_RS07285 (WP_011499471.1, 183 aa)
  dimethylallyl phosphate + FMNH2 = prenylated FMNH2 + phosphate
- AarF, Probable protein kinase of UbiI (COG0661): MBUR_RS03060 (WP_048063192.1, 543 aa), MBUR_RS08490 (WP_011499691.1, 559 aa)
Not found in this genome: UbiH (COG0654), UbiG (COG2227), COQ7 (COG2941), COQ4 (COG5031)
